# Efferocytosis - Yarrowia lipolytica
KEGG pathway yli04148
Organism: Yarrowia lipolytica (Eukaryotes > Fungi > Ascomycetes > Dipodascomycetes)
Projected from a reference pathway through KEGG orthologs, so not all of it need apply to this organism.
Class: Cellular Processes > Transport and catabolism

[Interactions and regulation (reference wiring, genes placed by orthology)]
  YALI0E34551g [DRS2]/YALI0E04158g [DRS2] binds YALI0F02475g [TMEM30].
  YALI0E34551g [DRS2]/YALI0E04158g [DRS2] changes state to Phosphatidylserine.
  YALI0F27181g [RAB5C]/YALI0D07128g [RAB5C] binds YALI0F17006g [VPS3] group (YALI0F17006g [VPS3], YALI0C22946g [VPS8], YALI0E23408g [VPS11], YALI0A03553g [VPS16], YALI0A19008g [VPS18], YALI0F04125g [VPS33A]).
  YALI0B04290g [DUSP2S] inhibits YALI0E23496g [ERK].
  YALI0F14949g [PQLC2]/YALI0D02046g [PQLC2]/YALI0F05060g [PQLC2] changes state to L-Arginine.
  YALI0E23408g [VPS11] group (YALI0E23408g [VPS11], YALI0A03553g [VPS16], YALI0A19008g [VPS18], YALI0F04125g [VPS33A], YALI0B11550g [VPS39], YALI0F17710g [VPS41]) binds YALI0F19602g [RAB7A].

[Genes]
  YALI0B11154g: YALI0B11154p [K04718; EC 2.7.1.91]
  YALI0E23496g: YALI0E23496p [K04371; EC 2.7.11.24]
  YALI0E25135g: YALI0E25135p [K04441; EC 2.7.11.24]
  YALI0B04290g: YALI0B04290p [K04459; EC 3.1.3.16, 3.1.3.48]
  YALI0E34551g: YALI0E34551p [K14802; EC 7.6.2.1]
  YALI0E04158g: YALI0E04158p [K14802; EC 7.6.2.1]
  YALI0F02475g: YALI0F02475p [K26935]
  YALI0B16874g: YALI0B16874p [K12366]
  YALI0E25845g: YALI0E25845p [K04392]
  YALI0F27181g: YALI0F27181p [K07889]
  YALI0D07128g: YALI0D07128p [K07889]
  YALI0F17006g: YALI0F17006p [K20177]
  YALI0C22946g: YALI0C22946p [K20178]
  YALI0E23408g: YALI0E23408p [K20179]
  YALI0A03553g: YALI0A03553p [K20180]
  YALI0A19008g: YALI0A19008p [K20181]
  YALI0F04125g: YALI0F04125p [K20182]
  YALI0B11550g: YALI0B11550p [K20183]
  YALI0F17710g: YALI0F17710p [K20184]
  YALI0F19602g: YALI0F19602p [K07897; EC 3.6.5.2]
  YALI0F14949g: YALI0F14949p [K23678]
  YALI0D02046g: YALI0D02046p [K23678]
  YALI0F05060g: YALI0F05060p [K23678]
  YALI0E07535g: YALI0E07535p [K01476; EC 3.5.3.1]
  YALI0B11330g: YALI0B11330p [K01581; EC 4.1.1.17]
  YALI0A02915g: YALI0A02915p [K00411; EC 7.1.1.8]
  YALI0E32035g: YALI0E32035p [K01052; EC 3.1.1.13]
